L-tryptophan biosynthesis in Pontibacterium sinense

Class: Amino-acid biosynthesis. Proteins placed by automatic annotation (unreviewed entries).

Sub-pathway: L-tryptophan from chorismate
Step 1 of 5: anthranilate synthase (EC 4.1.3.27). Genes: trpE (IOQ59_04210, A0A8J7F7D3)
  chorismate + L-glutamine = anthranilate + pyruvate + L-glutamate + H(+) [RHEA:21732]
Step 2 of 5: anthranilate phosphoribosyltransferase (EC 2.4.2.18). Genes: trpD (IOQ59_04220, A0A8J7FKT2)
  N-(5-phospho-beta-D-ribosyl)anthranilate + diphosphate = 5-phospho-alpha-D-ribose 1-diphosphate + anthranilate [RHEA:11768]
Step 3 of 5: phosphoribosylanthranilate isomerase (EC 5.3.1.24). Genes: trpF (IOQ59_02955, A0A8J7FA40)
  N-(5-phospho-beta-D-ribosyl)anthranilate = 1-(2-carboxyphenylamino)-1-deoxy-D-ribulose 5-phosphate [RHEA:21540]
Step 4 of 5: indole-3-glycerol-phosphate synthase (EC 4.1.1.48). Genes: trpC (IOQ59_04225, A0A8J7FI08)
  1-(2-carboxyphenylamino)-1-deoxy-D-ribulose 5-phosphate + H(+) = (1S,2R)-1-C-(indol-3-yl)glycerol 3-phosphate + CO2 + H2O [RHEA:23476]
Step 5 of 5: tryptophan synthase (EC 4.2.1.20). Genes: trpA (IOQ59_02965, A0A8J7FAT1), trpB (IOQ59_11780, A0A8J7FBK0), trpB (IOQ59_02960, A0A8J7FFD1)
  (1S,2R)-1-C-(indol-3-yl)glycerol 3-phosphate + L-serine = D-glyceraldehyde 3-phosphate + L-tryptophan + H2O [RHEA:10532]
